Folate biosynthesis - Magnetospirillum gryphiswaldense MSR-1
KEGG pathway mgry00790
Organism: Magnetospirillum gryphiswaldense MSR-1 (Prokaryotes > Bacteria > Alphaproteobacteria > Magnetospirillum)
Projected from a reference pathway through KEGG orthologs, so not all of it need apply to this organism.
Class: Metabolism > Metabolism of cofactors and vitamins

PreQ1 biosynthesis, GTP => 7-Aminomethyl-7-deazaguanine (module M00988, complete in this genome):
Step 1: GTP => Formamidopyrimidine nucleoside triphosphate. GTP + H2O <=> Formamidopyrimidine nucleoside triphosphate (R00428, EC 3.5.4.16). Catalysed by GTP cyclohydrolase IA: folE_1 (MSR1_32680), folE_2 (MSR1_35840).
Step 2: Formamidopyrimidine nucleoside triphosphate => 2,5-Diaminopyrimidine nucleoside triphosphate. Formamidopyrimidine nucleoside triphosphate + H2O <=> 2,5-Diaminopyrimidine nucleoside triphosphate + Formate (R05046, EC 3.5.4.16). Catalysed by GTP cyclohydrolase IA: folE_1, folE_2.
Step 3: 2,5-Diaminopyrimidine nucleoside triphosphate <=> 2,5-Diamino-6-(5'-triphosphoryl-3',4'-trihydroxy-2'-oxopentyl)-amino-4-oxopyrimidine (R05048, EC 3.5.4.16). Catalysed by GTP cyclohydrolase IA: folE_1, folE_2.
Step 4: 2,5-Diamino-6-(5'-triphosphoryl-3',4'-trihydroxy-2'-oxopentyl)-amino-4-oxopyrimidine => 7,8-Dihydroneopterin 3'-triphosphate. 7,8-Dihydroneopterin 3'-triphosphate + H2O <=> 2,5-Diamino-6-(5'-triphosphoryl-3',4'-trihydroxy-2'-oxopentyl)-amino-4-oxopyrimidine (R04639, EC 3.5.4.16). Catalysed by GTP cyclohydrolase IA: folE_1, folE_2.
Step 5: 7,8-Dihydroneopterin 3'-triphosphate => 6-Carboxy-5,6,7,8-tetrahydropterin. 7,8-Dihydroneopterin 3'-triphosphate + H2O <=> 6-Carboxy-5,6,7,8-tetrahydropterin + Acetaldehyde + Triphosphate (R09959, EC 4.1.2.50). Catalysed by 6-pyruvoyltetrahydropterin/6-carboxytetrahydropterin synthase: MSR1_24970.
Step 6: 6-Carboxy-5,6,7,8-tetrahydropterin => 7-Carboxy-7-carbaguanine. 6-Carboxy-5,6,7,8-tetrahydropterin <=> 7-Carboxy-7-carbaguanine + Ammonia (R10002, EC 4.3.99.3). Catalysed by 7-carboxy-7-deazaguanine synthase: queE (MSR1_24960).
Step 7: 7-Carboxy-7-carbaguanine => 7-Cyano-7-carbaguanine. 2 ATP + Ammonia + 7-Carboxy-7-carbaguanine <=> 2 AMP + 2 Diphosphate + 7-Cyano-7-carbaguanine (R09978, EC 6.3.4.20). Catalysed by 7-cyano-7-deazaguanine synthase: queC (MSR1_27470).
Step 8: 7-Cyano-7-carbaguanine => 7-Aminomethyl-7-carbaguanine. 7-Aminomethyl-7-carbaguanine + 2 NADP+ <=> 7-Cyano-7-carbaguanine + 2 NADPH + 2 H+ (R07605, EC 1.7.1.13). Catalysed by 7-cyano-7-deazaguanine reductase: queF (MSR1_04720).

Molybdenum cofactor biosynthesis, GTP => molybdenum cofactor (module M00880, complete in this genome):
Step 1: GTP => (8S)-3',8-Cyclo-7,8-dihydroguanosine 5'-triphosphate. GTP + S-Adenosyl-L-methionine + Reduced acceptor <=> (8S)-3',8-Cyclo-7,8-dihydroguanosine 5'-triphosphate + 5'-Deoxyadenosine + L-Methionine + Acceptor (R09394, EC 4.1.99.22). Catalysed by GTP 3',8-cyclase: moaA (MSR1_30810).
Step 2: (8S)-3',8-Cyclo-7,8-dihydroguanosine 5'-triphosphate => Precursor Z. (8S)-3',8-Cyclo-7,8-dihydroguanosine 5'-triphosphate + H2O <=> Precursor Z + Diphosphate (R11372, EC 4.6.1.17). Catalysed by cyclic pyranopterin monophosphate synthase: moaC (MSR1_13920).
Step 3: Precursor Z => Molybdopterin. Precursor Z + 2 Thiocarboxy-[sulfur-carrier protein] <=> Molybdopterin + 2 Sulfur-carrier protein (R09395, EC 2.8.1.12). Catalysed by molybdopterin synthase catalytic subunit: moaE (MSR1_35530).
Step 4: Molybdopterin => Adenylated molybdopterin. ATP + Molybdopterin <=> Diphosphate + Adenylated molybdopterin (R09726, EC 2.7.7.75). Catalysed by molybdopterin adenylyltransferase: mog (MSR1_36590).
Step 5: Adenylated molybdopterin => Molybdoenzyme molybdenum cofactor. Adenylated molybdopterin + Molybdate <=> Molybdoenzyme molybdenum cofactor + AMP + H2O (R09735, EC 2.10.1.1). Catalysed by molybdopterin molybdotransferase: moeA (MSR1_35510).

Tetrahydrofolate biosynthesis, GTP => THF (module M00126, partly present):
Step 1: GTP => Formamidopyrimidine nucleoside triphosphate. Reaction R00428 (folE_1, folE_2), as in step 1 of module M00988.
Step 2: Formamidopyrimidine nucleoside triphosphate => 2,5-Diaminopyrimidine nucleoside triphosphate. Reaction R05046 (folE_1, folE_2), as in step 2 of module M00988.
Step 3: 2,5-Diaminopyrimidine nucleoside triphosphate => 2,5-Diamino-6-(5'-triphosphoryl-3',4'-trihydroxy-2'-oxopentyl)-amino-4-oxopyrimidine. Reaction R05048 (folE_1, folE_2), as in step 3 of module M00988.
Step 4: 2,5-Diamino-6-(5'-triphosphoryl-3',4'-trihydroxy-2'-oxopentyl)-amino-4-oxopyrimidine => 7,8-Dihydroneopterin 3'-triphosphate. Reaction R04639 (folE_1, folE_2), as in step 4 of module M00988.
Step 5: 7,8-Dihydroneopterin 3'-triphosphate => Dihydroneopterin phosphate. Reaction R04638. No gene is listed for this step.
Step 6: Dihydroneopterin phosphate => 7,8-Dihydroneopterin. Reaction R04621. No gene is listed for this step.
Step 7: 7,8-Dihydroneopterin => 6-(Hydroxymethyl)-7,8-dihydropterin. 7,8-Dihydroneopterin <=> Glycolaldehyde + 6-(Hydroxymethyl)-7,8-dihydropterin (R03504, EC 4.1.2.25). Catalysed by 7,8-dihydroneopterin aldolase/epimerase/oxygenase: folB (MSR1_17530).
Step 8: 6-(Hydroxymethyl)-7,8-dihydropterin => 6-Hydroxymethyl-7,8-dihydropterin diphosphate. ATP + 6-(Hydroxymethyl)-7,8-dihydropterin <=> AMP + 6-Hydroxymethyl-7,8-dihydropterin diphosphate (R03503, EC 2.7.6.3). Catalysed by 2-amino-4-hydroxy-6-hydroxymethyldihydropteridine diphosphokinase: sulD (MSR1_17520).
Step 9: From the product of step 7: 6-(Hydroxymethyl)-7,8-dihydropterin => Dihydropteroate. 6-(Hydroxymethyl)-7,8-dihydropterin + 4-Aminobenzoate <=> Dihydropteroate + H2O (R03066, EC 2.5.1.15). Catalysed by dihydropteroate synthase: folP (MSR1_07140).
Step 10: From the product of step 8: 6-Hydroxymethyl-7,8-dihydropterin diphosphate => Dihydropteroate. 6-Hydroxymethyl-7,8-dihydropterin diphosphate + 4-Aminobenzoate <=> Diphosphate + Dihydropteroate (R03067, EC 2.5.1.15). Catalysed by dihydropteroate synthase: folP.
Step 11: Dihydropteroate => Dihydrofolate. ATP + Dihydropteroate + L-Glutamate <=> ADP + Orthophosphate + Dihydrofolate (R02237, EC 6.3.2.12, 6.3.2.17). Catalysed by dihydrofolate synthase / folylpolyglutamate synthase: fgs (MSR1_05700).
Step 12: Dihydrofolate <=> Tetrahydrofolate. Reaction R00936 or R00939. No gene is listed for this step.

Further reactions:
  GTP => 2,5-Diamino-6-(5-phospho-D-ribosylamino)pyrimidin-4(3H)-one. GTP + 4 H2O <=> Formate + 2,5-Diamino-6-(5-phospho-D-ribosylamino)pyrimidin-4(3H)-one + 2 Orthophosphate (R00425, EC 3.5.4.25). Catalysed by GTP cyclohydrolase II: ribA (MSR1_31930); 3,4-dihydroxy 2-butanone 4-phosphate synthase / GTP cyclohydrolase II: ribBA (MSR1_10900).
  7,8-Dihydroneopterin 3'-triphosphate => 6-Pyruvoyltetrahydropterin. 7,8-Dihydroneopterin 3'-triphosphate <=> 6-Pyruvoyltetrahydropterin + Triphosphate (R04286, EC 4.2.3.12). Catalysed by 6-pyruvoyltetrahydropterin/6-carboxytetrahydropterin synthase: MSR1_24970.
  7,8-Dihydroneopterin => 7,8-Dihydroxanthopterin. 7,8-Dihydroneopterin + Oxygen <=> 7,8-Dihydroxanthopterin + Formate + Glycolaldehyde (R11037, EC 1.13.11.81). Catalysed by 7,8-dihydroneopterin aldolase/epimerase/oxygenase: folB.
  7,8-Dihydroneopterin <=> 7,8-Dihydromonapterin (R11073, EC 5.1.99.8). Catalysed by 7,8-dihydroneopterin aldolase/epimerase/oxygenase: folB.
  Tetrahydrofolate <=> THF-L-glutamate. ATP + Tetrahydrofolate + L-Glutamate <=> ADP + Orthophosphate + THF-L-glutamate (R00942, EC 6.3.2.17). Catalysed by dihydrofolate synthase / folylpolyglutamate synthase: fgs.
  4a-Hydroxytetrahydrobiopterin => Dihydrobiopterin. 4a-Hydroxytetrahydrobiopterin <=> Dihydrobiopterin + H2O (R04734, EC 4.2.1.96). Catalysed by 4a-hydroxytetrahydrobiopterin dehydratase: phhB (MSR1_23060).
  Molybdoenzyme molybdenum cofactor => Guanylyl molybdenum cofactor. Molybdoenzyme molybdenum cofactor + GTP <=> Guanylyl molybdenum cofactor + Diphosphate (R11581, EC 2.7.7.77). Catalysed by molybdenum cofactor guanylyltransferase: mobA_1 (MSR1_12050).
  Molybdoenzyme molybdenum cofactor => Cytidylyl molybdenum cofactor. Molybdoenzyme molybdenum cofactor + CTP <=> Cytidylyl molybdenum cofactor + Diphosphate (R11582, EC 2.7.7.76). Catalysed by molybdenum cofactor cytidylyltransferase: MSR1_13760.
  Chorismate => 4-Amino-4-deoxychorismate. Chorismate + L-Glutamine <=> 4-Amino-4-deoxychorismate + L-Glutamate (R01716, EC 2.6.1.85). Catalysed by para-aminobenzoate synthetase component I: pabB (MSR1_24760).
  THF-polyglutamate <=> THF-polyglutamate. ATP + THF-polyglutamate(n) + L-Glutamate <=> ADP + Orthophosphate + THF-polyglutamate(n+1) (R04241, EC 6.3.2.17). Catalysed by dihydrofolate synthase / folylpolyglutamate synthase: fgs.

Modules complete in this genome:
  Molybdenum cofactor biosynthesis, GTP => molybdenum cofactor (M00880)
  PreQ1 biosynthesis, GTP => 7-Aminomethyl-7-deazaguanine (M00988)
